LPS core biosynthesis in Myroides phaeus

Class: Bacterial outer membrane biogenesis. Proteins placed by automatic annotation (unreviewed entries).

Member: lipid IVA 3-deoxy-D-manno-octulosonic acid transferase (EC 2.4.99.12). Genes: SAMN05421818_13316 (A0A1G8GW50)
  lipid IVA (E. coli) + CMP-3-deoxy-beta-D-manno-octulosonate = alpha-Kdo-(2->6)-lipid IVA (E. coli) + CMP + H(+) [RHEA:28066]
